EMBL GEMs Halomonas shengliensis CGMCC 1 6444: Murein Recycling
Organism: Halomonas shengliensis CGMCC 1 6444
30 reactions and 20 genes.
The model file names no subsystems; reactions are grouped by the subsystem or pathway that their identifiers have in BiGG, VMH, KEGG or MetaCyc, so a group may be only a fragment of its pathway.

- L-alanine-L-glutamate + H2O -> L-Alanine + L-Glutamate in the cytosol. L-alanyl-gamma-L-glutamate peptidase (EC 3.4.13.18), encoded by WP_089679572.1.
- H2O + Two disacharide linked murein units, pentapeptide crosslinked tetrapeptide (A2pm->D-ala) (middle of chain) -> Two linked disacharide pentapeptide and tetrapeptide murein units (uncrosslinked, middle of chain) in the periplasm. Murein D,D-endopeptidase (murein5px4p) (periplasm), encoded by WP_089680751.1.
- H2O + Three disacharide linked murein units (tetrapeptide crosslinked tetrapeptide (A2pm->D-ala) & tetrapeptide corsslinked tetrapeptide (A2pm->D-ala)) (middle of chain) -> Three disacharide linked murein units (tetrapeptide crosslinked tetrapeptide (A2pm->D-ala), one uncrosslinked tetrapaptide) (middle of chain) in the periplasm. Murein D,D-endopeptidase (murein4px4px4p) (periplasm), encoded by WP_089680751.1.
- Three disacharide linked murein units (tetrapeptide crosslinked tetrapeptide (A2pm->D-ala), one uncrosslinked tetrapaptide) (middle of chain) -> N-Acetyl-D-glucosamine(anhydrous)N-Acetylmuramyl-tetrapeptide + Two disacharide linked murein units, tetrapeptide corsslinked tetrapeptide (A2pm->D-ala) (middle of chain) in the periplasm. Murein lytic transglycosylase (murein4px4p4p) (periplasm), encoded by WP_089677573.1 or WP_089678143.1 or WP_089678600.1 or WP_089680047.1 or WP_089680655.1.
- N-Acetyl-D-glucosamine(anhydrous)N-Acetylmuramyl-tetrapeptide + H2O -> L-alanine-D-glutamate-meso-2,6-diaminoheptanedioate-D-alanine + N-Acetyl-D-glucosamine(anhydrous)N-Acetylmuramic acid in the periplasm. N-Acetyl-D-glucosamine(anhydrous)N-Acetylmuramyl-tetrapeptide amidase (periplasm), encoded by WP_089678098.1 or WP_089681170.1.
- N-Acetyl-D-glucosamine(anhydrous)N-Acetylmuramic acid [periplasm] + H+ [periplasm] -> N-Acetyl-D-glucosamine(anhydrous)N-Acetylmuramic acid [cytosol] + H+ [cytosol]. GlcNAc-anhMurNAc transport in via proton symport (periplasm), encoded by WP_089680056.1.
- N-Acetyl-D-glucosamine(anhydrous)N-Acetylmuramic acid + H2O -> N-Acetyl-D-glucosamine + 1,6-anhydrous-N-Acetylmuramate in the cytosol. N-Acetyl-D-glucosamine(anhydrous)N-Acetylmuramyl beta -1,4-N-acetylglucosaminidase, encoded by WP_089680011.1.
- N-Acetyl-D-glucosamine + ATP -> N-Acetyl-D-glucosamine 6-phosphate + ADP + H+ in the cytosol. N-acetylglucosamine kinase (EC 2.7.1.59), no gene assigned.
- 1,6-anhydrous-N-Acetylmuramate + ATP + H2O -> N-acetylmuramate 6-phosphate + ADP + H+ in the cytosol. 1,6-anhydrous-N-Acetylmuramate kinase, encoded by WP_089679318.1.
- N-Acetyl-D-glucosamine(anhydrous)N-Acetylmuramyl-tetrapeptide [periplasm] + H+ [periplasm] -> N-Acetyl-D-glucosamine(anhydrous)N-Acetylmuramyl-tetrapeptide [cytosol] + H+ [cytosol]. GlcNAc-anhMurNAc tetrapeptide transport in via proton symport (periplasm), encoded by WP_089680056.1.
- N-Acetyl-D-glucosamine(anhydrous)N-Acetylmuramyl-tetrapeptide + H2O -> L-alanine-D-glutamate-meso-2,6-diaminoheptanedioate-D-alanine + N-Acetyl-D-glucosamine(anhydrous)N-Acetylmuramic acid in the cytosol. N-Acetyl-D-glucosamine(anhydrous)N-Acetylmuramyl-tetrapeptide amidase, encoded by WP_089680622.1 or WP_089681170.1.
- L-alanine-D-glutamate-meso-2,6-diaminoheptanedioate-D-alanine + H2O -> L-alanine-D-glutamate-meso-2,6-diaminoheptanedioate + D-Alanine in the cytosol. Tetrapeptide L,D-carboxypeptidase, encoded by WP_089680695.1.
- L-alanine-D-glutamate-meso-2,6-diaminoheptanedioate + ATP + UDP-N-acetylmuramate -> ADP + H+ + Phosphate + UDP-N-acetylmuramoyl-L-alanyl-D-gamma-glutamyl-meso-2,6-diaminopimelate in the cytosol. UDP-N-acetylmuramate:L-alanyl-gamma-D-glutamyl-meso-diaminopimelate ligase, encoded by WP_089678582.1.
- L-alanine-D-glutamate-meso-2,6-diaminoheptanedioate-D-alanine + ATP + UDP-N-acetylmuramate -> ADP + H+ + Phosphate + UDP-N-acetylmuramoyl-L-alanyl-D-gamma-glutamyl-meso-2,6-diaminopimelate-D-alanine in the cytosol. UDP-N-acetylmuramate:L-alanyl-gamma-D-glutamyl-meso-diaminopimelate-D-alanine ligase, encoded by WP_089678582.1.
- H2O + UDP-N-acetylmuramoyl-L-alanyl-D-gamma-glutamyl-meso-2,6-diaminopimelate-D-alanine -> D-Alanine + UDP-N-acetylmuramoyl-L-alanyl-D-gamma-glutamyl-meso-2,6-diaminopimelate in the cytosol. UDP-N-acetylmuramoyl-L-alanyl-D-gamma-glutamyl-meso-2,6-diaminopimelate-D-alanine L,D-carboxypeptidase, encoded by WP_089680695.1.
- N-Acetyl-D-glucosamine(anhydrous)N-Acetylmuramyl-tetrapeptide + H2O -> D-Alanine + N-Acetyl-D-glucosamine(anhydrous)N-Acetylmuramyl-tripeptide in the cytosol. N-Acetyl-D-glucosamine(anhydrous)N-Acetylmuramyl-tetrapeptide L,D-carboxypeptidase, encoded by WP_089680695.1.
- N-Acetyl-D-glucosamine(anhydrous)N-Acetylmuramyl-tripeptide + H2O -> L-alanine-D-glutamate-meso-2,6-diaminoheptanedioate + N-Acetyl-D-glucosamine(anhydrous)N-Acetylmuramic acid in the cytosol. N-Acetyl-D-glucosamine(anhydrous)N-Acetylmuramyl-tripeptide amidase, encoded by WP_089680622.1 or WP_089681170.1.
- N-Acetyl-D-glucosamine(anhydrous)N-Acetylmuramyl-tripeptide + H2O -> N-Acetyl-D-glucosamine + 1,6-anhydrous-N-Acetylmuramyl-tripeptide in the cytosol. N-Acetyl-D-glucosamine(anhydrous)N-Acetylmuramyl-tripeptide beta -1,4-N-acetylglucosaminidase, encoded by WP_089680011.1.
- 1,6-anhydrous-N-Acetylmuramyl-tripeptide + H2O -> L-alanine-D-glutamate-meso-2,6-diaminoheptanedioate + 1,6-anhydrous-N-Acetylmuramate in the cytosol. Anhydrous-N-Acetylmuramyl-tripeptide amidase, encoded by WP_089680622.1 or WP_089681170.1.
- N-Acetyl-D-glucosamine(anhydrous)N-Acetylmuramyl-tetrapeptide + H2O -> N-Acetyl-D-glucosamine + 1,6-anhydrous-N-Acetylmuramyl-tetrapeptide in the cytosol. N-Acetyl-D-glucosamine(anhydrous)N-Acetylmuramyl-tetrapeptide beta -1,4-N-acetylglucosaminidase, encoded by WP_089680011.1.
- 1,6-anhydrous-N-Acetylmuramyl-tetrapeptide + H2O -> L-alanine-D-glutamate-meso-2,6-diaminoheptanedioate-D-alanine + 1,6-anhydrous-N-Acetylmuramate in the cytosol. Anhydrous-N-Acetylmuramyl-tetrapeptide amidase, encoded by WP_089680622.1 or WP_089681170.1.
- 1,6-anhydrous-N-Acetylmuramyl-tetrapeptide + H2O -> D-Alanine + 1,6-anhydrous-N-Acetylmuramyl-tripeptide in the cytosol. Anhydrous-N-Acetylmuramyl-tetrapeptide L,D-carboxypeptidase, encoded by WP_089680695.1.
- H2O + Two disacharide linked murein units, tetrapeptide corsslinked tetrapeptide (A2pm->D-ala) (middle of chain) -> Two linked disacharide tetrapeptide murein units (uncrosslinked, middle of chain) in the periplasm. Murein D,D-endopeptidase (murein4px4p) (periplasm), encoded by WP_089680751.1.
- Two linked disacharide tetrapeptide murein units (uncrosslinked, middle of chain) -> 2 N-Acetyl-D-glucosamine(anhydrous)N-Acetylmuramyl-tetrapeptide in the periplasm. Murein lytic transglycosylase (murein4p4p) (periplasm), encoded by WP_089677573.1 or WP_089678143.1 or WP_089678600.1 or WP_089680047.1 or WP_089680655.1.
- H2O + Two disacharide linked murein units, tripeptide crosslinked tripeptide (A2pm->A2pm) (middle of chain) -> Two linked disacharide tripeptide murein units (uncrosslinked, middle of chain) in the periplasm. Murein L,D-endopeptidase (murein3px3p) (periplasm), encoded by WP_089677053.1 or WP_089677294.1 or WP_089680551.1 or WP_089680907.1 or WP_089680998.1.
- Two linked disacharide tripeptide murein units (uncrosslinked, middle of chain) -> 2 N-Acetyl-D-glucosamine(anhydrous)N-Acetylmuramyl-tripeptide in the periplasm. Murein lytic transglycosylase (murein3p3p) (periplasm), encoded by WP_089677573.1 or WP_089678143.1 or WP_089678600.1 or WP_089680047.1 or WP_089680655.1.
- N-Acetyl-D-glucosamine(anhydrous)N-Acetylmuramyl-tripeptide + H2O -> L-alanine-D-glutamate-meso-2,6-diaminoheptanedioate + N-Acetyl-D-glucosamine(anhydrous)N-Acetylmuramic acid in the periplasm. N-Acetyl-D-glucosamine(anhydrous)N-Acetylmuramyl-tripeptide amidase (periplasm), encoded by WP_089678098.1 or WP_089681170.1.
- N-Acetyl-D-glucosamine(anhydrous)N-Acetylmuramyl-tripeptide [periplasm] + H+ [periplasm] -> N-Acetyl-D-glucosamine(anhydrous)N-Acetylmuramyl-tripeptide [cytosol] + H+ [cytosol]. GlcNAc-anhMurNAc tripeptide transport in via proton symport (periplasm), encoded by WP_089680056.1.
- H2O + Two disacharide linked murein units, pentapeptide corsslinked tripeptide (A2pm->A2pm) (middle of chain) -> Two linked disacharide pentapeptide and tripeptide murein units (uncrosslinked, middle of chain) in the periplasm. Murein L,D-endopeptidase (murein5px3p) (periplasm), encoded by WP_089677053.1 or WP_089677294.1 or WP_089680551.1 or WP_089680907.1 or WP_089680998.1.
- Two linked disacharide tetrapeptide and tripeptide murein units (uncrosslinked, middle of chain) -> N-Acetyl-D-glucosamine(anhydrous)N-Acetylmuramyl-tripeptide + N-Acetyl-D-glucosamine(anhydrous)N-Acetylmuramyl-tetrapeptide in the periplasm. Murein lytic transglycosylase (murein4p3p) (periplasm), encoded by WP_089677573.1 or WP_089678143.1 or WP_089678600.1 or WP_089680047.1 or WP_089680655.1.

Genes: WP_089680695.1, WP_089680622.1, WP_089681170.1, WP_089678098.1, WP_089680011.1, WP_089680056.1, WP_089679318.1, WP_089679572.1, WP_089680751.1, WP_089677053.1, WP_089677294.1, WP_089680551.1, WP_089680907.1, WP_089680998.1, WP_089677573.1, WP_089678143.1, WP_089678600.1, WP_089680047.1, WP_089680655.1, WP_089678582.1